Ubiquinone biosynthesis in Diaminobutyricimonas LJ205

Genome GCF_009755725.1 (Actinomycetota); 3 of 9 orthologous groups present.

- UbiA, 4-hydroxybenzoate polyprenyltransferase (COG0382; EC 2.5.1.39): GO591_RS09930 (WP_157156670.1, 298 aa)
  an all-trans-polyprenyl diphosphate + 4-hydroxybenzoate = a 4-hydroxy-3-(all-trans-polyprenyl)benzoate + diphosphate
- UbiH, 2-polyprenyl-6-methoxyphenol hydroxylase (COG0654; EC 1.14.13.240): GO591_RS01040 (WP_157155107.1, 397 aa), GO591_RS04640 (WP_157155737.1, 377 aa), GO591_RS07905 (WP_157156322.1, 801 aa), GO591_RS13250 (WP_198295475.1, 401 aa), GO591_RS13420 (WP_255446911.1, 397 aa), GO591_RS14115 (WP_157157401.1, 639 aa), GO591_RS16080 (WP_304506147.1, 337 aa)
  a 2-(all-trans-polyprenyl)phenol + NADPH + O2 + H(+) = a 3-(all-trans-polyprenyl)benzene-1,2-diol + NADP(+) + H2O
- UbiG, 2-polyprenyl-6-hydroxyphenol methylase (COG2227; EC 2.1.1.222): GO591_RS10015 (WP_157156686.1, 290 aa), GO591_RS13255 (WP_157157254.1, 232 aa)
  a 3-(all-trans-polyprenyl)benzene-1,2-diol + S-adenosyl-L-methionine = a 2-methoxy-6-(all-trans-polyprenyl)phenol + S-adenosyl-L-homocysteine + H(+)
Not found in this genome: UbiC (COG3161), UbiD (COG0043), UbiX (COG0163), AarF (COG0661), COQ7 (COG2941), COQ4 (COG5031)
